# Glycerolipid metabolism - Caulobacter sp. K31
KEGG pathway cak00561
Organism: Caulobacter sp. K31 (Prokaryotes > Bacteria > Alphaproteobacteria > Caulobacter)
Genes are placed on KEGG's reference pathway by orthology. The organism may not use every step.
Class: Metabolism > Lipid metabolism

Reactions:
1-Acyl-sn-glycerol 3-phosphate => Phosphatidate. Phosphatidate + CoA <=> 1-Acyl-sn-glycerol 3-phosphate + Acyl-CoA (R02241, EC 2.3.1.51). Catalysed by 1-acyl-sn-glycerol-3-phosphate acyltransferase: Caul_3220, Caul_2597.
Glycerol => sn-Glycerol 3-phosphate. ATP + Glycerol <=> ADP + sn-Glycerol 3-phosphate (R00847, EC 2.7.1.30). Catalysed by glycerol kinase: Caul_1721.
Acyl phosphate + sn-Glycerol 3-phosphate => 1-Acyl-sn-glycerol 3-phosphate. Acyl phosphate + sn-Glycerol 3-phosphate <=> 1-Acyl-sn-glycerol 3-phosphate + Orthophosphate (R12241, EC 2.3.1.275). Catalysed by acyl phosphate:glycerol-3-phosphate acyltransferase: Caul_1509, Caul_3589.
Digalactosyl-diacylglycerol => 1,2-Diacyl-3-beta-D-galactosyl-sn-glycerol. Digalactosyl-diacylglycerol + H2O <=> 1,2-Diacyl-3-beta-D-galactosyl-sn-glycerol + D-Galactose (R04470, EC 3.2.1.22). Catalysed by alpha-galactosidase: Caul_2129, Caul_0313, Caul_0315, Caul_2412.
D-Glyceraldehyde <=> D-Glycerate. D-Glyceraldehyde + NAD+ + H2O <=> D-Glycerate + NADH + H+ (R01752, EC 1.2.1.3). Catalysed by aldehyde dehydrogenase (NAD+): Caul_5442, Caul_4341, Caul_0443.
D-Glycerate => 3-Phospho-D-glycerate. ATP + D-Glycerate <=> ADP + 3-Phospho-D-glycerate (R01514, EC 2.7.1.31). Catalysed by D-glycerate 3-kinase: Caul_1663.
Acyl-[acyl-carrier protein] => Acyl phosphate. Acyl-[acyl-carrier protein] + Orthophosphate <=> Acyl phosphate + Acyl-carrier protein (R12240, EC 2.3.1.274). Catalysed by phosphate acyltransferase: Caul_3034.
